Pathway: Sesquiterpenoid and triterpenoid biosynthesis - Brasilonema octagenarum
KEGG pathway box00909
Organism: Brasilonema octagenarum (Prokaryotes > Bacteria > Cyanobacteriota > Brasilonema)
The steps and any description are KEGG's general ones. This genome's genes are matched to them by orthology.
Only part of this genome's gene assignments is listed here.
Class: Metabolism > Metabolism of terpenoids and polyketides

Reactions
- Squalene <=> Diploptene (R07322, EC 5.4.99.17). Catalysed by squalene-hopene/tetraprenyl-beta-curcumene cyclase: shc (DP113_15195).
- Squalene => Diplopterol. Squalene + H2O <=> Diplopterol (R07323, EC 4.2.1.129). Catalysed by squalene-hopene/tetraprenyl-beta-curcumene cyclase: shc.
